Organism: Chitinophaga fulva. Proteins placed by automatic annotation (unreviewed entries).

Sub-pathway: pyridoxal 5'-phosphate from pyridoxine 5'-phosphate
Step 1 of 1: pyridoxal 5'-phosphate synthase (EC 1.4.3.5). Genes: pdxH (HHL17_02365, A0A848GH24)
  pyridoxine 5'-phosphate + O2 = pyridoxal 5'-phosphate + H2O2 [RHEA:15149]
  pyridoxamine 5'-phosphate + O2 + H2O = pyridoxal 5'-phosphate + H2O2 + NH4(+) [RHEA:15817]

Pathway: pyridoxal 5'-phosphate salvage (cofactor metabolism) in Chitinophaga fulva.
